EMBL GEMs Nocardioides terrae CGMCC 1 7056: Lipopolysaccharide Biosynthesis / Recycling
Organism: Nocardioides terrae CGMCC 1 7056
4 reactions.
The model file names no subsystems; reactions are grouped by the subsystem or pathway that their identifiers have in BiGG, VMH, KEGG or MetaCyc, so a group may be only a fragment of its pathway.

- Undecaprenyl phosphate + UDPgalactose -> UMP + Undecaprenyl-diphosphate-galactose in the cytosol. Galactosyltransferase LPS O antigen biosynthesis, no gene assigned.
- DTDP-L-rhamnose + Undecaprenyl-diphosphate-galactose -> DTDP + H+ + Undecaprenyl-diphosphate-galactose-rhamnose in the cytosol. Rhamnosyl transferase LPS O antigen biosynthesis, no gene assigned.
- GDP-D-mannose + Undecaprenyl-diphosphate-galactose-rhamnose -> GDP + H+ + Undecaprenyl-diphosphate-galactose-rhamnose-mannose in the cytosol. Mannosyl transferase LPS O antigen biosynthesis, no gene assigned.
- Undecaprenyl-diphosphate-galactose-rhamnose-mannose + CDP-abequose -> CDP + H+ + Undecaprenyl diphosphate galactose-rhamnose-mannose-abequose in the cytosol. Abequosyl transferase LPS O antigen biosynthesis, no gene assigned.